Galactose metabolism in Persicimonas caeni

Class: Carbohydrate metabolism. Proteins placed by automatic annotation (unreviewed entries).

Member: UDP-glucose 4-epimerase (EC 5.1.3.2). Genes: galE (FIV42_28645, A0A4Y6Q2A4)
  UDP-alpha-D-glucose = UDP-alpha-D-galactose [RHEA:22168]
Other members. Genes: galT (FIV42_02940, A0A4Y6PN42)
